Pathway: Tyrosine metabolism - Brucella sp. 2002734562
KEGG pathway bru00350
Organism: Brucella sp. 2002734562 (Prokaryotes > Bacteria > Alphaproteobacteria > Brucella)
Projected from a reference pathway through KEGG orthologs, so not all of it need apply to this organism.
Class: Metabolism > Amino acid metabolism

Reactions
* L-Tyrosine <=> 3-(4-Hydroxyphenyl)pyruvate. L-Tyrosine + 2-Oxoglutarate <=> 3-(4-Hydroxyphenyl)pyruvate + L-Glutamate (R00734, EC 2.6.1.1, 2.6.1.9). Catalysed by aspartate aminotransferase: BFS01_07190; histidinol-phosphate aminotransferase: BFS01_03130, BFS01_09470.
* 2-Hydroxy-5-carboxymethylmuconate semialdehyde <=> 5-Carboxymethyl-2-hydroxymuconate. 2-Hydroxy-5-carboxymethylmuconate semialdehyde + NAD+ + H2O <=> 5-Carboxymethyl-2-hydroxymuconate + NADH + H+ (R04418, EC 1.2.1.60). Catalysed by 5-carboxymethyl-2-hydroxymuconic-semialdehyde dehydrogenase: BFS01_15695.
* 5-Carboxymethyl-2-hydroxymuconate <=> 5-Carboxy-2-oxohept-3-enedioate (R04379, EC 5.3.3.10). Catalysed by 5-carboxymethyl-2-hydroxymuconate isomerase: BFS01_15700.
* 3-Fumarylpyruvate => Pyruvate + Fumarate. 3-Fumarylpyruvate + H2O <=> Fumarate + Pyruvate (R01085, EC 3.7.1.20). Catalysed by fumarylpyruvate hydrolase: BFS01_00280.
* 2-Hydroxyhepta-2,4-dienedioate => 2,4-Dihydroxyhept-2-enedioate. 2-Hydroxyhepta-2,4-dienedioate + H2O <=> 2,4-Dihydroxyhept-2-enedioate (R06897, EC 4.2.1.-). Catalysed by 2-oxo-hept-3-ene-1,7-dioate hydratase: BFS01_15680.
* 2,4-Dihydroxyhept-2-enedioate => Succinate semialdehyde. Succinate semialdehyde + Pyruvate <=> 2,4-Dihydroxyhept-2-enedioate (R01647, EC 4.1.2.52). Catalysed by 4-hydroxy-2-oxoheptanedioate aldolase: BFS01_04105, BFS01_15675.
* Succinate semialdehyde => Succinate. Succinate semialdehyde + NAD+ + H2O <=> Succinate + NADH + H+ (R00713, EC 1.2.1.16). Catalysed by succinate-semialdehyde dehydrogenase / glutarate-semialdehyde dehydrogenase: gabD (BFS01_07905), BFS01_14260, BFS01_15245.
* Succinate semialdehyde => Succinate. Succinate semialdehyde + NADP+ + H2O <=> Succinate + NADPH + H+ (R00714, EC 1.2.1.16, 1.2.1.79). Catalysed by succinate-semialdehyde dehydrogenase / glutarate-semialdehyde dehydrogenase: gabD, BFS01_14260, BFS01_15245.
* 2-Oxohept-3-enedioate => 2,4-Dihydroxyhept-2-enedioate. 2-Oxohept-3-enedioate + H2O <=> 2,4-Dihydroxyhept-2-enedioate (R04132, EC 4.2.1.-). Catalysed by 2-oxo-hept-3-ene-1,7-dioate hydratase: BFS01_15680.
* 3,4-Dihydroxyphenylethyleneglycol <=> 3,4-Dihydroxymandelaldehyde. 3,4-Dihydroxyphenylethyleneglycol + NAD+ <=> 3,4-Dihydroxymandelaldehyde + NADH + H+ (R04880, EC 1.1.1.1). Catalysed by S-(hydroxymethyl)glutathione dehydrogenase / alcohol dehydrogenase: BFS01_00600; alcohol dehydrogenase, propanol-preferring: BFS01_00940.
